Carbohydrate metabolism > nucleotide sugar biosynthesis > UDP-D-glucuronic acid biosynthesis
Aegilops tauschii, MapMan bin assignment (PLAZA 5.0)

Identifier: 3.13.3
Parent bin: Carbohydrate metabolism > nucleotide sugar biosynthesis
Child terms with annotated genes: Carbohydrate metabolism > nucleotide sugar biosynthesis > UDP-D-glucuronic acid biosynthesis > UDP-D-glucose 6-dehydrogenase (4); Carbohydrate metabolism > nucleotide sugar biosynthesis > UDP-D-glucuronic acid biosynthesis > myo-inositol oxidation pathway (MIOP) (3)

Carbohydrate metabolism > nucleotide sugar biosynthesis > UDP-D-glucuronic acid biosynthesis > UDP-D-glucose 6-dehydrogenase (4):
AET4Gv20244200, AET4Gv20103800, AET4Gv20159700, AET5Gv20915400

Carbohydrate metabolism > nucleotide sugar biosynthesis > UDP-D-glucuronic acid biosynthesis > myo-inositol oxidation pathway (MIOP) (3):
- AET6Gv20179700
- AET7Gv20905100
- AET7Gv21016400
